Organism: Legionella norrlandica. Proteins placed by automatic annotation (unreviewed entries).

Member: apolipoprotein N-acyltransferase (EC 2.3.1.269). Genes: lnt (EP47_05690, A0A0A2SQU2)
  N-terminal S-1,2-diacyl-sn-glyceryl-L-cysteinyl-[lipoprotein] + a glycerophospholipid = N-acyl-S-1,2-diacyl-sn-glyceryl-L-cysteinyl-[lipoprotein] + a 2-acyl-sn-glycero-3-phospholipid + H(+) [RHEA:48228]

Pathway: lipoprotein biosynthesis (N-acyl transfer) (protein modification) in Legionella norrlandica.
